Pathway: Pyruvate metabolism - Croceimicrobium hydrocarbonivorans
KEGG pathway chyd00620
Organism: Croceimicrobium hydrocarbonivorans (Prokaryotes > Bacteria > Bacteroidota > Croceimicrobium)
Genes are placed on KEGG's reference pathway by orthology. The organism may not use every step.
Class: Metabolism > Carbohydrate metabolism

Pyruvate oxidation, pyruvate => acetyl-CoA (module M00307, complete in this genome):
1) Pyruvate + Thiamin diphosphate => 2-(alpha-Hydroxyethyl)thiamine diphosphate. Pyruvate + Thiamin diphosphate <=> 2-(alpha-Hydroxyethyl)thiamine diphosphate + CO2 (R00014, EC 1.2.4.1). Catalysed by pyruvate dehydrogenase E1 component subunit alpha: pdhA (H4K34_04370); pyruvate dehydrogenase E1 component subunit beta: H4K34_11855.
2) 2-(alpha-Hydroxyethyl)thiamine diphosphate + Enzyme N6-(lipoyl)lysine <=> [Dihydrolipoyllysine-residue acetyltransferase] S-acetyldihydrolipoyllysine + Thiamin diphosphate (R03270, EC 1.2.4.1). Catalysed by pyruvate dehydrogenase E1 component subunit alpha: pdhA; pyruvate dehydrogenase E1 component subunit beta: H4K34_11855.
3) [Dihydrolipoyllysine-residue acetyltransferase] S-acetyldihydrolipoyllysine <=> Acetyl-CoA + Enzyme N6-(dihydrolipoyl)lysine. Acetyl-CoA + Enzyme N6-(dihydrolipoyl)lysine <=> CoA + [Dihydrolipoyllysine-residue acetyltransferase] S-acetyldihydrolipoyllysine (R02569, EC 2.3.1.12). Catalysed by pyruvate dehydrogenase E2 component (dihydrolipoyllysine-residue acetyltransferase): H4K34_04365.
Alternative to steps 1-3: Pyruvate => Acetyl-CoA. Pyruvate + CoA + NAD+ <=> Acetyl-CoA + CO2 + NADH + H+ (R00209, EC 1.2.1.104). Catalysed by pyruvate dehydrogenase E1 component subunit alpha: pdhA; pyruvate dehydrogenase E1 component subunit beta: H4K34_11855; dihydrolipoyl dehydrogenase: lpdA (H4K34_00505), lpdA (H4K34_05400); pyruvate dehydrogenase E2 component (dihydrolipoyllysine-residue acetyltransferase): H4K34_04365. Alternatively: 2 Reduced ferredoxin + Acetyl-CoA + CO2 + 2 H+ <=> 2 Oxidized ferredoxin + Pyruvate + CoA (R01196, EC 1.2.7.11). Catalysed by 2-oxoglutarate/2-oxoacid ferredoxin oxidoreductase subunit alpha: H4K34_09665; 2-oxoglutarate/2-oxoacid ferredoxin oxidoreductase subunit beta: H4K34_09670.
4) Enzyme N6-(dihydrolipoyl)lysine <=> Enzyme N6-(lipoyl)lysine. Enzyme N6-(dihydrolipoyl)lysine + NAD+ <=> Enzyme N6-(lipoyl)lysine + NADH + H+ (R07618, EC 1.8.1.4). Catalysed by dihydrolipoyl dehydrogenase: lpdA.

Further reactions:
(S)-Malate <=> Pyruvate + CO2. (S)-Malate + NADP+ <=> Pyruvate + CO2 + NADPH + H+ (R00216, EC 1.1.1.40). Catalysed by malate dehydrogenase (oxaloacetate-decarboxylating)(NADP+): H4K34_06285.
Oxaloacetate <=> (S)-Malate. (S)-Malate + NAD+ <=> Oxaloacetate + NADH + H+ (R00342, EC 1.1.1.37). Catalysed by malate dehydrogenase: mdh (H4K34_15410).
Phosphoenolpyruvate => Pyruvate. ATP + Pyruvate <=> ADP + Phosphoenolpyruvate (R00200, EC 2.7.1.40). Catalysed by pyruvate kinase: pyk (H4K34_08430).
Acetyl phosphate => Acetate. Acetyl phosphate + H2O <=> Acetate + Orthophosphate (R00317, EC 3.6.1.7). Catalysed by acylphosphatase: H4K34_06820.
Acetate <=> Acetyl adenylate. ATP + Acetate <=> Diphosphate + Acetyl adenylate (R00316, EC 6.2.1.1). Catalysed by acetyl-CoA synthetase: acs (H4K34_12890).
Acetyl adenylate <=> Acetyl-CoA. Acetyl adenylate + CoA <=> AMP + Acetyl-CoA (R00236, EC 6.2.1.1). Catalysed by acetyl-CoA synthetase: acs.
Acetyl-CoA => Acetoacetyl-CoA. 2 Acetyl-CoA <=> CoA + Acetoacetyl-CoA (R00238, EC 2.3.1.9). Catalysed by acetyl-CoA C-acetyltransferase: H4K34_01330.
Acetyl-CoA => (S)-Malate. (S)-Malate + CoA <=> Acetyl-CoA + H2O + Glyoxylate (R00472, EC 2.3.3.9). Catalysed by malate synthase: aceB (H4K34_13775).
Pyruvate => Oxaloacetate. ATP + Pyruvate + HCO3- <=> ADP + Orthophosphate + Oxaloacetate (R00344, EC 6.4.1.1). Catalysed by pyruvate carboxylase: H4K34_14465.
Acetyl-CoA => Malonyl-CoA. ATP + Acetyl-CoA + HCO3- <=> ADP + Orthophosphate + Malonyl-CoA (R00742, EC 6.4.1.2). Catalysed by acetyl-CoA carboxylase, biotin carboxylase subunit: accC (H4K34_07720), accC (H4K34_17735); acetyl-CoA carboxylase carboxyl transferase subunit alpha: H4K34_04235; acetyl-CoA carboxylase carboxyl transferase subunit beta: H4K34_03230; acetyl-CoA carboxylase biotin carboxyl carrier protein: accB (H4K34_07725).
Oxaloacetate <=> Phosphoenolpyruvate. ATP + Oxaloacetate <=> ADP + Phosphoenolpyruvate + CO2 (R00341, EC 4.1.1.49). Catalysed by phosphoenolpyruvate carboxykinase (ATP): pckA (H4K34_13535).
Phosphoenolpyruvate => Pyruvate. Nucleoside triphosphate + Pyruvate <=> NDP + Phosphoenolpyruvate (R02320, EC 2.7.1.40). Catalysed by pyruvate kinase: pyk.
(S)-Malate <=> Fumarate. (S)-Malate <=> Fumarate + H2O (R01082, EC 4.2.1.2). Catalysed by fumarate hydratase, class II: fumC (H4K34_12295).
Ethanol <=> Acetaldehyde. Ethanol + NADP+ <=> Acetaldehyde + NADPH + H+ (R00746, EC 1.1.1.2). Catalysed by alcohol dehydrogenase (NADP+): H4K34_17930.
Acetaldehyde <=> Acetate. Acetaldehyde + NAD+ + H2O <=> Acetate + NADH + H+ (R00710, EC 1.2.1.3). Catalysed by aldehyde dehydrogenase (NAD+): H4K34_06805.
Acetaldehyde <=> Acetate. Acetaldehyde + NADP+ + H2O <=> Acetate + NADPH + H+ (R00711, EC 1.2.1.-). Catalysed by aldehyde dehydrogenase: H4K34_12745.
(R)-S-Lactoylglutathione => (R)-Lactate. (R)-S-Lactoylglutathione + H2O <=> Glutathione + (R)-Lactate (R01736, EC 3.1.2.6). Catalysed by hydroxyacylglutathione hydrolase: H4K34_01625.
(R)-S-Lactoylglutathione <=> Methylglyoxal. (R)-S-Lactoylglutathione <=> Glutathione + Methylglyoxal (R02530, EC 4.4.1.5). Catalysed by lactoylglutathione lyase: H4K34_10500.

Compounds on the reference map, across all species:
Pyruvate; Acetyl-CoA; Acetate; Oxaloacetate; Succinate; Formate; Thiamin diphosphate; Phosphoenolpyruvate; Malonyl-CoA; Acetaldehyde; Fumarate; (S)-Malate; (S)-Lactate; Acetyl phosphate; (R)-Lactate; Acetoacetyl-CoA; (S)-Lactaldehyde; Ethanol; Methylglyoxal; (R)-Lactaldehyde; (R)-2-Hydroxybutane-1,2,4-tricarboxylate; (R)-2-Ethylmalate; alpha-Isopropylmalate; Acetylenedicarboxylate; (R)-S-Lactoylglutathione; 2-Hydroxyethylenedicarboxylate; 2-(alpha-Hydroxyethyl)thiamine diphosphate; Acetyl adenylate; 2-Propylmalate; Enzyme N6-(lipoyl)lysine; Enzyme N6-(dihydrolipoyl)lysine; [Dihydrolipoyllysine-residue acetyltransferase] S-acetyldihydrolipoyllysine

Modules complete in this genome:
Pyruvate oxidation, pyruvate => acetyl-CoA (M00307)

Related pathways:
Glycolysis / Gluconeogenesis; Citrate cycle (TCA cycle); Fatty acid biosynthesis; Alanine, aspartate and glutamate metabolism; Glycine, serine and threonine metabolism; Valine, leucine and isoleucine biosynthesis; Lysine biosynthesis; Glyoxylate and dicarboxylate metabolism; Propanoate metabolism; Butanoate metabolism; Nicotinate and nicotinamide metabolism
